Glycine, serine and threonine metabolism - Streptomyces scabiei
KEGG pathway scb00260
Organism: Streptomyces scabiei (Prokaryotes > Bacteria > Actinomycetota > Streptomyces)
Projected from a reference pathway through KEGG orthologs, so not all of it need apply to this organism.
Class: Metabolism > Amino acid metabolism

Serine is derived from 3-phospho-D-glycerate, an intermediate of glycolysis, and glycine is derived from serine. Threonine is an essential amino acid, which animals cannot synthesize. In bacteria and plants, threonine is derived from aspartate.

Threonine biosynthesis, aspartate => homoserine => threonine (module M00018, complete in this genome):
1) L-Aspartate => 4-Phospho-L-aspartate. ATP + L-Aspartate <=> ADP + 4-Phospho-L-aspartate (R00480, EC 2.7.2.4). Catalysed by aspartate kinase: lysC (SCAB_41651).
2) 4-Phospho-L-aspartate => L-Aspartate 4-semialdehyde. L-Aspartate 4-semialdehyde + Orthophosphate + NADP+ <=> 4-Phospho-L-aspartate + NADPH + H+ (R02291, EC 1.2.1.11). Catalysed by aspartate-semialdehyde dehydrogenase: asd1 (SCAB_41641), asd1 (SCAB_59621).
3) L-Aspartate 4-semialdehyde <=> L-Homoserine. L-Homoserine + NAD+ <=> L-Aspartate 4-semialdehyde + NADH + H+ (R01773, EC 1.1.1.3). Catalysed by homoserine dehydrogenase: SCAB_3841, thrA (SCAB_28961). Alternatively: L-Homoserine + NADP+ <=> L-Aspartate 4-semialdehyde + NADPH + H+ (R01775, EC 1.1.1.3). Catalysed by homoserine dehydrogenase: SCAB_3841, thrA.
4) L-Homoserine => O-Phospho-L-homoserine. ATP + L-Homoserine <=> ADP + O-Phospho-L-homoserine (R01771, EC 2.7.1.39). Catalysed by homoserine kinase: thrB (SCAB_28941).
5) O-Phospho-L-homoserine => L-Threonine. O-Phospho-L-homoserine + H2O <=> L-Threonine + Orthophosphate (R01466, EC 4.2.3.1). Catalysed by threonine synthase: SCAB_31711, SCAB_50401, thrC (SCAB_28951).

Ectoine biosynthesis, aspartate => ectoine (module M00033, complete in this genome):
1) L-Aspartate => 4-Phospho-L-aspartate. Reaction R00480 (lysC), as in step 1 of module M00018.
2) 4-Phospho-L-aspartate => L-Aspartate 4-semialdehyde. Reaction R02291 (asd1), as in step 2 of module M00018.
3) L-Aspartate 4-semialdehyde => L-2,4-Diaminobutanoate. L-Glutamate + L-Aspartate 4-semialdehyde <=> 2-Oxoglutarate + L-2,4-Diaminobutanoate (R06977, EC 2.6.1.76). Catalysed by diaminobutyrate-2-oxoglutarate transaminase: sidA (SCAB_24691), ectB (SCAB_70731), SCAB_0771, SCAB_3351.
4) L-2,4-Diaminobutanoate => N(gamma)-Acetyldiaminobutyrate. L-2,4-Diaminobutanoate + Acetyl-CoA <=> N(gamma)-Acetyldiaminobutyrate + CoA (R06978, EC 2.3.1.178). Catalysed by L-2,4-diaminobutyric acid acetyltransferase: ectA (SCAB_70741).
5) N(gamma)-Acetyldiaminobutyrate => Ectoine. N(gamma)-Acetyldiaminobutyrate <=> H2O + Ectoine (R06979, EC 4.2.1.108). Catalysed by L-ectoine synthase: ectC (SCAB_70721).

Betaine biosynthesis, choline => betaine (module M00555, complete in this genome):
1) Choline => Betaine aldehyde. Choline + Acceptor <=> Betaine aldehyde + Reduced acceptor (R01025, EC 1.1.99.1). Catalysed by choline dehydrogenase: cudB (SCAB_7031). Alternatively: Choline + Oxygen <=> Betaine aldehyde + Hydrogen peroxide (R01022, EC 1.1.3.17). Catalysed by choline oxidase: SCAB_76051.
2) Betaine aldehyde => Betaine. Betaine aldehyde + NAD+ + H2O <=> Betaine + NADH + 2 H+ (R02565, EC 1.2.1.8). Catalysed by betaine-aldehyde dehydrogenase: gbsA (SCAB_76071), gbsA (SCAB_7001), SCAB_25841, SCAB_25771, SCAB_89381. Alternatively: Betaine aldehyde + NADP+ + H2O <=> Betaine + NADPH + 2 H+ (R02566, EC 1.2.1.8). Catalysed by betaine-aldehyde dehydrogenase: gbsA, SCAB_25841, SCAB_25771, SCAB_89381. Alternatively: Betaine aldehyde + Oxygen + H2O <=> Betaine + Hydrogen peroxide (R08211, EC 1.1.3.17). Catalysed by choline oxidase: SCAB_76051.

Serine biosynthesis, glycerate-3P => serine (module M00020, complete in this genome):
1) 3-Phospho-D-glycerate <=> 3-Phosphonooxypyruvate. 3-Phospho-D-glycerate + NAD+ <=> 3-Phosphonooxypyruvate + NADH + H+ (R01513, EC 1.1.1.95). Catalysed by D-3-phosphoglycerate dehydrogenase / 2-oxoglutarate reductase: serA (SCAB_27051).
2) 3-Phosphonooxypyruvate <=> O-Phospho-L-serine. O-Phospho-L-serine + 2-Oxoglutarate <=> 3-Phosphonooxypyruvate + L-Glutamate (R04173, EC 2.6.1.52). Catalysed by phosphoserine aminotransferase: SCAB_51101.
3) O-Phospho-L-serine => L-Serine. O-Phospho-L-serine + H2O <=> L-Serine + Orthophosphate (R00582, EC 3.1.3.3). Catalysed by phosphoserine phosphatase: SCAB_71401.

Glycine cleavage system (module M00621, complete in this genome):
1) Glycine + Lipoylprotein <=> [Protein]-S8-aminomethyldihydrolipoyllysine + CO2 (R03425, EC 1.4.4.2). Catalysed by glycine cleavage system P protein (glycine dehydrogenase): SCAB_76331.
2) [Protein]-S8-aminomethyldihydrolipoyllysine + Tetrahydrofolate <=> Dihydrolipoylprotein + 5,10-Methylenetetrahydrofolate + Ammonia (R04125, EC 2.1.2.10). Catalysed by glycine cleavage system T protein (aminomethyltransferase): gcvT (SCAB_27461).
3) Dihydrolipoylprotein => Lipoylprotein. Dihydrolipoylprotein + NAD+ <=> Lipoylprotein + NADH + H+ (R03815, EC 1.8.1.4). Catalysed by dihydrolipoyl dehydrogenase: SCAB_67061.
4) From the substrate of step 2: Glycine + Tetrahydrofolate => Ammonia + 5,10-Methylenetetrahydrofolate. Glycine + Tetrahydrofolate + NAD+ <=> 5,10-Methylenetetrahydrofolate + Ammonia + CO2 + NADH + H+ (R01221, EC 1.4.1.27). Catalysed by glycine cleavage system P protein (glycine dehydrogenase): SCAB_76331; dihydrolipoyl dehydrogenase: SCAB_67061; glycine cleavage system T protein (aminomethyltransferase): gcvT; glycine cleavage system H protein: gcvH (SCAB_27481).

Cysteine biosynthesis, homocysteine + serine => cysteine (module M00338, complete in this genome):
1) L-Serine + L-Homocysteine => L-Cystathionine. L-Serine + L-Homocysteine <=> L-Cystathionine + H2O (R01290, EC 4.2.1.22). Catalysed by cystathionine beta-synthase: SCAB_54591, SCAB_5301.
2) L-Cystathionine <=> L-Cysteine. L-Cystathionine + H2O <=> L-Cysteine + Ammonia + 2-Oxobutanoate (R01001, EC 4.4.1.1). Catalysed by cystathionine gamma-lyase: cysA (SCAB_46251).

Betaine degradation, bacteria, betaine => pyruvate (module M00975, partly present):
1) Betaine => N,N-Dimethylglycine. Reaction R13016. No gene is listed for this step.
2) N,N-Dimethylglycine => Sarcosine. N,N-Dimethylglycine + Tetrahydrofolate + Oxygen <=> Sarcosine + 5,10-Methylenetetrahydrofolate + Hydrogen peroxide (R01564, EC 1.5.3.10). Catalysed by dimethylglycine oxidase: SCAB_6961.
3) Sarcosine => Glycine. Sarcosine + H2O + Oxygen <=> Glycine + Formaldehyde + Hydrogen peroxide (R00610, EC 1.5.3.1). Catalysed by sarcosine oxidase: SCAB_81271, solA (SCAB_81171), solA (SCAB_81021); sarcosine oxidase, subunit alpha: soxA (SCAB_6931); sarcosine oxidase, subunit beta: soxB (SCAB_6941); sarcosine oxidase, subunit gamma: soxG (SCAB_6921). Alternatively: Sarcosine + Tetrahydrofolate + Oxygen <=> Glycine + 5,10-Methylenetetrahydrofolate + Hydrogen peroxide (R12967, EC 1.5.3.24). Catalysed by sarcosine oxidase, subunit alpha: soxA; sarcosine oxidase, subunit beta: soxB; sarcosine oxidase, subunit gamma: soxG.
4) Glycine <=> L-Serine. 5,10-Methylenetetrahydrofolate + Glycine + H2O <=> Tetrahydrofolate + L-Serine (R00945, EC 2.1.2.1). Catalysed by glycine hydroxymethyltransferase: glyA (SCAB_6851), glyA1 (SCAB_35641), glyA3 (SCAB_28851), glyA2 (SCAB_27491).
5) L-Serine => Pyruvate. L-Serine <=> Pyruvate + Ammonia (R00220, EC 4.3.1.17, 4.3.1.19). Catalysed by L-serine dehydratase: sdaA (SCAB_6841), sdaA (SCAB_27501); threonine dehydratase: SCAB_8031, SCAB_89841, SCAB_34331.

Further reactions:
  L-2,4-Diaminobutanoate => 1,3-Diaminopropane. L-2,4-Diaminobutanoate <=> 1,3-Diaminopropane + CO2 (R07650, EC 4.1.1.86). Catalysed by L-2,4-diaminobutyrate decarboxylase: desA (SCAB_57951), SCAB_68801.
  Ectoine => 5-Hydroxyectoine. Ectoine + 2-Oxoglutarate + Oxygen <=> 5-Hydroxyectoine + Succinate + CO2 (R08050, EC 1.14.11.55). Catalysed by ectoine hydroxylase: ectD (SCAB_70711).
  L-Threonine <=> Glycine. L-Threonine <=> Glycine + Acetaldehyde (R00751, EC 4.1.2.48). Catalysed by threonine aldolase: SCAB_82611.
  Glycine => Glyoxylate. Glycine + H2O + Oxygen <=> Glyoxylate + Ammonia + Hydrogen peroxide (R00366, EC 1.4.3.3). Catalysed by D-amino-acid oxidase: SCAB_13211.
  Glycine <=> L-2-Amino-3-oxobutanoic acid. Acetyl-CoA + Glycine <=> CoA + L-2-Amino-3-oxobutanoic acid (R00371, EC 2.3.1.29). Catalysed by glycine C-acetyltransferase: kbl (SCAB_12671).
  Aminoacetone => Methylglyoxal. Aminoacetone + H2O + Oxygen <=> Methylglyoxal + Ammonia + Hydrogen peroxide (R02529, EC 1.4.3.4). Catalysed by monoamine oxidase: SCAB_0901, aofH (SCAB_14921).
  Glycine <=> L-Allothreonine. L-Allothreonine <=> Glycine + Acetaldehyde (R06171, EC 4.1.2.48). Catalysed by threonine aldolase: SCAB_82611.
  L-Threonine => 2-Oxobutanoate. L-Threonine <=> 2-Oxobutanoate + Ammonia (R00996, EC 4.3.1.19). Catalysed by threonine dehydratase: SCAB_8031, SCAB_89841, SCAB_34331.
  L-Threonine => L-2-Amino-3-oxobutanoic acid. L-Threonine + NAD+ <=> L-2-Amino-3-oxobutanoic acid + NADH + H+ (R01465, EC 1.1.1.103). Catalysed by threonine 3-dehydrogenase: tdh (SCAB_12681).
  L-Serine => L-Cysteine. L-Serine + Hydrogen sulfide <=> L-Cysteine + H2O (R00891, EC 4.2.1.22). Catalysed by cystathionine beta-synthase: SCAB_54591, SCAB_5301.
  L-Serine => Phosphatidylserine. CDP-diacylglycerol + L-Serine <=> CMP + Phosphatidylserine (R01800, EC 2.7.8.8). Catalysed by CDP-diacylglycerol---serine O-phosphatidyltransferase: SCAB_17681.
  L-Serine => L-Tryptophan. L-Serine + Indoleglycerol phosphate <=> L-Tryptophan + D-Glyceraldehyde 3-phosphate + H2O (R02722, EC 4.2.1.20). Catalysed by tryptophan synthase alpha chain: trpA (SCAB_68511); tryptophan synthase beta chain: trpB (SCAB_68501).
  D-Glycerate => 2-Phospho-D-glycerate. D-Glycerate + ATP <=> 2-Phospho-D-glycerate + ADP (R08572, EC 2.7.1.165). Catalysed by glycerate 2-kinase: SCAB_17701.
  2-Phospho-D-glycerate <=> 3-Phospho-D-glycerate (R01518, EC 5.4.2.11). Catalysed by 2,3-bisphosphoglycerate-dependent phosphoglycerate mutase: gpmA (SCAB_49941); 2,3-bisphosphoglycerate-dependent phosphoglycerate mutase: SCAB_53341.

Compounds on the reference map, across all species:
CO2; Ammonia; Pyruvate; Glycine; Glyoxylate; L-Aspartate; L-Serine; L-Tryptophan; L-Cysteine; Tetrahydrofolate; 2-Oxobutanoate; Choline; 5,10-Methylenetetrahydrofolate; Hydroxypyruvate; L-Threonine; 3-Phospho-D-glycerate; Sarcosine; D-Glycerate; L-Homoserine; Creatine; 5-Aminolevulinate; L-Aspartate 4-semialdehyde; Methylglyoxal; Betaine aldehyde; Guanidinoacetate; 2-Phospho-D-glycerate; Betaine; D-Serine; 1,3-Diaminopropane; O-Phospho-L-serine; N,N-Dimethylglycine; O-Phospho-L-homoserine; [Protein]-S8-aminomethyldihydrolipoyllysine; Aminoacetone; Lipoylprotein; L-Cystathionine; Phosphatidylserine; Dihydrolipoylprotein; 4-Phospho-L-aspartate; (R)-1-Aminopropan-2-ol; 3-Phosphonooxypyruvate; L-2,4-Diaminobutanoate; L-2-Amino-3-oxobutanoic acid; L-Allothreonine; Ectoine; N(gamma)-Acetyldiaminobutyrate; 5-Hydroxyectoine; N(alpha)-Acetyl-L-2,4-diaminobutyrate

Modules complete in this genome:
  Serine biosynthesis, glycerate-3P => serine (M00020)
  Ectoine biosynthesis, aspartate => ectoine (M00033)
  Cysteine biosynthesis, homocysteine + serine => cysteine (M00338)
  Threonine biosynthesis, aspartate => homoserine => threonine (M00018)
  Betaine biosynthesis, choline => betaine (M00555)
  Glycine cleavage system (M00621)

Related pathways:
  Glycolysis / Gluconeogenesis; Citrate cycle (TCA cycle); Purine metabolism; Alanine, aspartate and glutamate metabolism; Cysteine and methionine metabolism; Valine, leucine and isoleucine biosynthesis; Lysine biosynthesis; Arginine and proline metabolism; Cyanoamino acid metabolism; D-Amino acid metabolism; Glycerophospholipid metabolism; Sphingolipid metabolism; Pyruvate metabolism; Glyoxylate and dicarboxylate metabolism; Propanoate metabolism; Methane metabolism; Porphyrin metabolism; Sulfur metabolism
